Pathway: Integrin signaling - Bufo bufo (common toad)
KEGG pathway bbuf04518
Organism: Bufo bufo (common toad) (Eukaryotes > Animals > Amphibians > Anura)
Derived from the reference map by orthology, which does not show that the pathway is active here.

Interactions and regulation (reference wiring, genes placed by orthology):
  LAMB4 group (LAMB4, LAMA2, LAMA1, LAMA3, LAMA5, LAMA4, LAMB1, LAMB2, LAMB3, LAMC1, LAMC2, 120978736 [LAMB2]) activates the complex of ITGB1 + ITGA3.
  VCAM1 activates the complex of ITGA9 + ITGB1.
  FN1 activates the complex of ITGB1 + ITGA5.
  FN1 activates the complex of 120977161 [ITGAV] + ITGB1.
  COL1A2 group (COL1A2, COL1A1, COL2A1, COL4A1, COL4A2, COL4A6, COL4A5, COL6A2, COL6A1, COL6A3, COL9A3, 121001130 [COL6A], 121002731 [COL6A], 120993795 [COL9A], 120999162 [COL9A]) activates the complex of ITGB1 + ITGA1.
  LAMB4 group activates the complex of ITGB1 + ITGA1.
  COL1A2 group activates the complex of ITGA2 + ITGB1.
  LAMB4 group activates the complex of ITGA2 + ITGB1.
  CHAD activates the complex of ITGA2 + ITGB1.
  RELN activates the complex of ITGB1 + ITGA3.
  THBS3 group (THBS3, COMP, THBS4, THBS2, THBS1) activates the complex of ITGB1 + ITGA3.
  LAMB4 group activates the complex of ITGB1 + ITGA6.
  TNC group (TNC, TNXB, TNR, 120979849 [TN]) activates the complex of ITGA9 + ITGB1.
  VCAM1 activates the complex of ITGB1 + ITGA4.
  MADCAM1 activates the complex of ITGB1 + ITGA4.
  CDH1/120980563 [CDH1]/120980675 [CDH1] activates the complex of ITGAE + ITGB7.
  120986494 [C3] group (120986494 [C3], 120986495 [C3], 120986497 [C3], 120986498 [C3], 120986500 [C3], 120986502 [C3], 120988554 [C3], 120988562 [C3], 120988569 [C3]) activates the complex of 121007436 [ITGAM]/121007622 [ITGAM] + ITGB2.
  FGA/FGB/FGG activates the complex of 121007436 [ITGAM]/121007622 [ITGAM] + ITGB2.
  FN1 activates the complex of ITGA8 + ITGB1.
  VTN activates the complex of ITGA8 + ITGB1.
  TNC group activates the complex of ITGA8 + ITGB1.
  FBN1 activates the complex of ITGB1 + ITGA5.
  THBS3 group activates the complex of ITGB1 + ITGA5.
  VTN activates the complex of 120977161 [ITGAV] + ITGB1.
  VTN activates the complex of 120977161 [ITGAV] + ITGB3.
  FN1 activates the complex of 120977161 [ITGAV] + ITGB3.
  VWF activates the complex of 120977161 [ITGAV] + ITGB3.
  COL1A2 group activates the complex of ITGA10 + ITGB1.
  COL1A2 group activates the complex of ITGA11 + ITGB1.
  LAMB4 group activates the complex of ITGB1 + ITGA7.
  LAMB4 group activates the complex of ITGA6 + ITGB4.
  FN1 activates the complex of ITGA4 + ITGB7.
  FN1 activates the complex of ITGB1 + ITGA4.
  THBS3 group activates the complex of ITGB1 + ITGA4.
  MADCAM1 activates the complex of ITGA4 + ITGB7.
  VCAM1 activates the complex of ITGA4 + ITGB7.
  120986494 [C3] group activates ITGB2.
  FGA/FGB/FGG activates ITGB2.
  VCAM1 activates ITGB2.
  FGA/FGB/FGG activates ITGB2.
  The complex of NPNT + FREM1/FREM2/120979517 [FREM1_2] + FRAS1 activates the complex of ITGA8 + ITGB1.
  FN1 activates the complex of ITGA2B + ITGB3.
  VWF activates the complex of ITGA2B + ITGB3.
  THBS3 group activates the complex of ITGA2B + ITGB3.
  FGA/FGB/FGG activates the complex of ITGA2B + ITGB3.
  THBS3 group activates the complex of 120977161 [ITGAV] + ITGB3.
  VTN activates the complex of 120977161 [ITGAV] + ITGB5.
  IBSP activates the complex of 120977161 [ITGAV] + ITGB5.
  FGA/FGB/FGG activates the complex of 120977161 [ITGAV] + ITGB3.
  TGFB1 activates the complex of 120977161 [ITGAV] + ITGB5.
  FN1 activates ITGB2.
  VTN activates the complex of ITGA2B + ITGB3.
  FN1 activates the complex of ITGB6 + 120977161 [ITGAV].
  TNC group activates the complex of ITGB6 + 120977161 [ITGAV].
  FN1 activates the complex of ITGB8 + 120977161 [ITGAV].
  TGFB1 activates the complex of ITGB6 + 120977161 [ITGAV].
  TGFB1 activates the complex of ITGB8 + 120977161 [ITGAV].
  CHAD group (CHAD, COL1A2, COL1A1, COL2A1, COL4A1, COL4A2, COL4A6, COL4A5, COL6A2, COL6A1, COL6A3, COL9A3, THBS3, COMP, THBS4, THBS2, FREM1, FREM2, FBN1, FGA, FGB, FGG, LAMB4, FN1, NPNT, LAMA2, LAMA1, TNC, TNXB, TNR, IBSP, LAMA3, LAMA5, LAMA4, LAMB1, LAMB2, LAMB3, LAMC1, LAMC2, RELN, TGFB1, THBS1, VCAM1, VTN, VWF, FRAS1, MADCAM1, CDH1, 121001130 [COL6A], 121002731 [COL6A], 120993795 [COL9A], 120999162 [COL9A], 120979517 [FREM1_2], 120979849 [TN], 120978736 [LAMB2], 120986494 [C3], 120986495 [C3], 120986497 [C3], 120986498 [C3], 120986500 [C3], 120986502 [C3], 120988554 [C3], 120988562 [C3], 120988569 [C3], 120980563 [CDH1], 120980675 [CDH1]) activates the complex of ITGB1 group (ITGB1, ITGB2, ITGB3, ITGB4, ITGB5, ITGB6, ITGB7, ITGB8) + ITGA11 group (ITGA11, ITGA6, ITGA1, ITGA2, ITGA2B, ITGA3, ITGA4, ITGA5, ITGA7, ITGA9, ITGAE, ITGA10, ITGA8, 121008517 [ITGAL], 121007436 [ITGAM], 121007622 [ITGAM], 120977161 [ITGAV]).
  The complex of ITGB1 group + ITGA11 group activates FLNA/FLNB, TLN2/TLN1, VCL, PXN, ACTN4/ACTN1, FERMT2/FERMT1/FERMT3, the complex of PARVA/PARVG/PARVB + LIMS1 + ILK, PTK2 and SRC.
  PXN activates ACTG1/121008493 [ACTB_G1].
  VCL activates ACTG1/121008493 [ACTB_G1].
  TLN2/TLN1 activates ACTG1/121008493 [ACTB_G1].
  FLNA/FLNB activates ACTG1/121008493 [ACTB_G1].
  The complex of PARVA/PARVG/PARVB + LIMS1 + ILK activates ACTG1/121008493 [ACTB_G1] and ARHGEF6.
  ARHGEF6 activates RAC1/RAC2/RAC3 and CDC42.
  CDC42 indirectly activates ACTG1/121008493 [ACTB_G1].
  RAC1/RAC2/RAC3 indirectly activates ACTG1/121008493 [ACTB_G1].
  ACTN4/ACTN1 activates ACTG1/121008493 [ACTB_G1].
  SRC activates PIK3R3 group (PIK3R3, PIK3R2, PIK3R1, PIK3CD, PIK3CB, PIK3CA).
  PIK3R3 group indirectly activates AKT1/AKT2.
  AKT1/AKT2 activates MTOR/121004454 [MTOR] by phosphorylation.
  PTK2 activates PIK3R3 group.
  ILK inhibits GSK3B by phosphorylation.
  ILK activates AKT1/AKT2 by phosphorylation.
  GSK3B inhibits CTNNB1 by phosphorylation.
  CTNNB1 indirectly activates CCND1/CCND2/121002136 [CCND1].
  EGF group (EGF, VEGFC, VEGFD, HGF, IGF1, PDGFA, PDGFB, PDGFC, PDGFD, VEGFA) activates EGFR group (EGFR, ERBB2, FLT1, FLT4, IGF1R, KDR, MET, PDGFRA, PDGFRB, 120977993 [FLT1]).
  EGFR group binds NCK2.
  NCK2 binds LIMS1.

Genes:
  PIK3CD (120996957): LOW QUALITY PROTEIN: phosphatidylinositol 4,5-bisphosphate 3-kinase catalytic subunit delta isoform [K00922; EC 2.7.1.153]
  PIK3CB (120997646): phosphatidylinositol 4,5-bisphosphate 3-kinase catalytic subunit beta isoform isoform X1 [K00922; EC 2.7.1.153]
  PIK3CA (120997902): phosphatidylinositol 4,5-bisphosphate 3-kinase catalytic subunit alpha isoform [K00922; EC 2.7.1.153]
  CTNNB1 (121002354): catenin beta 1 [K02105]
  PIK3R3 (120978688): phosphatidylinositol 3-kinase regulatory subunit gamma [K02649]
  PIK3R2 (120989607): phosphatidylinositol 3-kinase regulatory subunit beta [K02649]
  PIK3R1 (120992399): phosphatidylinositol 3-kinase regulatory subunit alpha isoform X1 [K02649]
  GSK3B (120994338): glycogen synthase kinase-3 beta isoform X1 [K03083; EC 2.7.11.26]
  VWF (121007201): von Willebrand factor [K03900]
  FGA (120990053): fibrinogen alpha chain [K03903]
  FGB (120990996): fibrinogen beta chain [K03904]
  FGG (120990056): fibrinogen gamma chain [K03905]
  120986494: venom factor-like [K03990]
  120986495: venom factor-like [K03990]
  120986497: A.superbus venom factor 1-like isoform X1 [K03990]
  120986498: complement C3-like [K03990]
  120986500: venom factor-like [K03990]
  120986502: complement C3-like [K03990]
  120988554: A.superbus venom factor 1-like [K03990]
  120988562: venom factor-like [K03990]
  120988569: venom factor-like [K03990]
  EGF (120989919): epidermal growth factor [K04357]
  PDGFA (121008336): platelet-derived growth factor subunit A [K04359]
  EGFR (121002062): epidermal growth factor receptor [K04361; EC 2.7.10.1]
  PDGFRA (120990209): platelet-derived growth factor receptor alpha isoform X1 [K04363; EC 2.7.10.1]
  RAC1 (121007358): ras-related C3 botulinum toxin substrate 1 isoform X1 [K04392]
  CDC42 (120998098): cell division control protein 42 homolog [K04393]
  FLNA (120977309): filamin-A isoform X1 [K04437]
  AKT1 (120982548): RAC-alpha serine/threonine-protein kinase isoform X1 [K04456; EC 2.7.11.1]
  AKT2 (121009286): RAC-beta serine/threonine-protein kinase [K04456; EC 2.7.11.1]
  CCND1 (120980269): G1/S-specific cyclin-D1 [K04503]
  121002136: G1/S-specific cyclin-D1 [K04503]
  THBS3 (120981816): thrombospondin-3 [K04659]
  COMP (120991617): cartilage oligomeric matrix protein [K04659]
  THBS4 (120992406): thrombospondin-4 [K04659]
  THBS2 (120998615): thrombospondin-2 [K04659]
  ERBB2 (121003142): receptor tyrosine-protein kinase erbB-2 [K05083; EC 2.7.10.1]
  IGF1R (120985975): insulin-like growth factor 1 receptor isoform X1 [K05087; EC 2.7.10.1]
  PDGFRB (121008278): platelet-derived growth factor receptor beta [K05089; EC 2.7.10.1]
  120977993: vascular endothelial growth factor receptor kdr-like [K05096; EC 2.7.10.1]
  FLT1 (120996322): vascular endothelial growth factor receptor 1 [K05096; EC 2.7.10.1]
  FLT4 (121008332): vascular endothelial growth factor receptor 3 isoform X1 [K05097; EC 2.7.10.1]
  KDR (120990207): vascular endothelial growth factor receptor 2 [K05098; EC 2.7.10.1]
  MET (120981713): hepatocyte growth factor receptor isoform X1 [K05099; EC 2.7.10.1]
  VEGFA (120999815): vascular endothelial growth factor A [K05448]
  VEGFC (120990129): vascular endothelial growth factor C/D [K05449]
  VEGFD (120994621): vascular endothelial growth factor C/D [K05449]
  PDGFC (120990068): platelet derived growth factor C/D [K05450]
  PDGFD (120996391): platelet derived growth factor C/D [K05450]
  IGF1 (120979169): insulin-like growth factor I isoform X1 [K05459]
  HGF (120983011): hepatocyte growth factor [K05460]
  LAMC1 (120978891): laminin subunit gamma-1 [K05635]
  LAMB1 (120982371): laminin subunit beta-1 [K05636]
  LAMA2 (120998483): laminin subunit alpha-2 isoform X1 [K05637]
  LAMA1 (121001486): laminin subunit alpha-1 [K05637]
  120980563: EP-cadherin-like [K05689]
  120980675: blastomere cadherin-like isoform X1 [K05689]
  CDH1 (120981208): cadherin-1 [K05689]
  ACTG1 (121003202): actin, cytoplasmic 2 [K05692]
  121008493: actin, cytoplasmic 1 [K05692]
  ACTN4 (120978269): alpha-actinin-4 [K05699]
  ACTN1 (120982422): alpha-actinin-1 isoform X1 [K05699]
  VCL (121005853): LOW QUALITY PROTEIN: vinculin [K05700]
  SRC (121003112): proto-oncogene tyrosine-protein kinase Src isoform X1 [K05704; EC 2.7.10.2]
  FN1 (121007631): fibronectin isoform X1 [K05717]
  121008517: integrin alpha-L-like isoform X1 [K05718]
  ITGB1 (121002751): integrin beta-1 isoform X1 [K05719]
  PTK2 (121000897): focal adhesion kinase 1 isoform X1 [K05725; EC 2.7.10.2]
  ARHGEF6 (120977037): Rho guanine nucleotide exchange factor 6 [K05729]
  PXN (120988799): paxillin [K05760]
  COL1A2 (121002619): collagen alpha-2(I) chain [K06236]
  COL1A1 (121005078): collagen alpha-1(I) chain isoform X1 [K06236]
  COL4A1 (120995794): collagen alpha-1(IV) chain [K06237]
  COL4A2 (120995795): collagen alpha-2(IV) chain [K06237]
  COL4A6 (121009304): collagen alpha-6(IV) chain isoform X1 [K06237]
  COL4A5 (121009306): collagen alpha-5(IV) chain isoform X1 [K06237]
  121001130: collagen alpha-6(VI) chain-like isoform X1 [K06238]
  121002731: collagen alpha-6(VI) chain-like [K06238]
  COL6A2 (121007350): collagen alpha-2(VI) chain [K06238]
  COL6A1 (121007351): collagen alpha-1(VI) chain [K06238]
  COL6A3 (121007732): collagen alpha-3(VI) chain isoform X1 [K06238]
  LAMA3 (121002760): laminin subunit alpha-3 [K06240]
  LAMA5 (121005972): laminin subunit alpha-5 [K06240]
  LAMA4 (120998272): laminin subunit alpha-4 [K06241]
  120978736: laminin, beta 2 [K06243]
  LAMB2 (120978737): laminin subunit beta-2 isoform X1 [K06243]
  LAMB3 (120995075): laminin subunit beta-3 [K06244]
  LAMB4 (120985770): laminin subunit beta-4 [K06245]
  LAMC2 (120978892): laminin subunit gamma-2 [K06246]
  CHAD (121005308): chondroadherin isoform X1 [K06248]
  RELN (120982424): reelin isoform X1 [K06249; EC 3.4.21.-]
  VTN (120994779): LOW QUALITY PROTEIN: vitronectin [K06251]
  TNC (120977883): tenascin isoform X1 [K06252]
  TNXB (120978197): tenascin-X [K06252]
  TNR (120978853): tenascin-R [K06252]
  120979849: tenascin [K06252]
  IBSP (120989782): integrin binding sialoprotein [K06253]
  TLN2 (120985625): LOW QUALITY PROTEIN: talin-2 [K06271]
  TLN1 (120991940): talin-1 isoform X1 [K06271]
  ILK (120996657): integrin-linked protein kinase [K06272; EC 2.7.11.1]
  PARVA (120980412): alpha-parvin [K06275]
  PARVG (121006604): gamma-parvin [K06275]
  PARVB (121006620): beta-parvin isoform X1 [K06275]
  121007436: integrin alpha-M-like isoform X1 [K06461]
  121007622: integrin alpha-M-like [K06461]
  ITGB2 (121007620): integrin beta-2 [K06464]
  ITGA2B (121003938): integrin alpha-IIb [K06476]
  ITGA1 (120992343): integrin alpha-1 [K06480]
  ITGA2 (120992342): integrin alpha-2 [K06481]
  ITGA3 (121003312): integrin alpha-3 [K06482]
  ITGA4 (121007514): integrin alpha-4 isoform X1 [K06483]
  ITGA5 (120996129): integrin alpha-5 [K06484]
  ITGA6 (121008514): integrin alpha-6 isoform X1 [K06485]
  120977161: LOW QUALITY PROTEIN: integrin alpha-V-like [K06487]
  ITGB3 (121003743): LOW QUALITY PROTEIN: integrin beta-3 [K06493]
  ITGAE (120994640): integrin alpha-E [K06524]
  ITGB4 (121005942): integrin beta-4 isoform X1 [K06525]
  VCAM1 (120978438): vascular cell adhesion protein 1 [K06527]
  ITGA7 (120995974): integrin alpha-7 isoform X1 [K06583]
  ITGA8 (121002908): integrin alpha-8 isoform X1 [K06584]
  ITGA9 (121002489): integrin alpha-9 [K06585]
  ITGA10 (120982595): integrin alpha-10 [K06586]
  ITGA11 (120986039): integrin alpha-11 isoform X1 [K06587]
  ITGB5 (121007755): integrin beta-5 [K06588]
  ITGB6 (121008886): integrin beta-6 [K06589]
  ITGB7 (120996091): integrin beta-7 isoform X1 [K06590]
  ITGB8 (121001489): integrin beta-8 [K06591]
  MADCAM1 (120991602): mucosal vascular addressin cell adhesion molecule 1 [K06779]
  NPNT (120989874): nephronectin isoform X1 [K06824]
  FBN1 (120985829): fibrillin-1 [K06825]
  MTOR (120999412): serine/threonine-protein kinase mTOR isoform X1 [K07203; EC 2.7.11.1]
  121004454: serine/threonine-protein kinase mTOR-like [K07203; EC 2.7.11.1]
  RAC2 (120978595): Ras-related C3 botulinum toxin substrate 2 [K07860]
  RAC3 (121003687): Ras-related C3 botulinum toxin substrate 3 [K07861]
  120993795: collagen type IX alpha [K08131]
  120999162: collagen type IX alpha [K08131]
  COL9A3 (121003842): collagen alpha-3(IX) chain [K08131]
  CCND2 (121007410): G1/S-specific cyclin-D2 isoform X1 [K10151]
  TGFB1 (121009227): transforming growth factor beta-1 proprotein isoform X1 [K13375]
  THBS1 (120981693): thrombospondin-1 [K16857]
  FERMT1 (120998898): kindlin 1 [K17082]
  FERMT2 (120982081): kindlin 2 [K17083]
  FERMT3 (120980577): fermitin family homolog 3 [K17084]
  PDGFB (120978889): platelet-derived growth factor subunit B [K17386]
  COL2A1 (120993832): collagen alpha-1(II) chain [K19719]
  NCK2 (120995687): NCK adaptor protein 2 [K19862]
  LIMS1 (120995694): LIM and senescent cell antigen-like-containing domain protein 1/2 [K23354]
  FRAS1 (120989734): extracellular matrix organizing protein FRAS1 [K23379]
  120979517: FRAS1-related extracelluar matrix protein 1/2 [K23380]
  FREM1 (120989214): LOW QUALITY PROTEIN: FRAS1-related extracellular matrix protein 1 [K23380]
  FREM2 (120996278): FRAS1-related extracellular matrix protein 2 [K23380]
  FLNB (120978600): filamin-B [K27392]
